Organism: Thalassotalea algicola. Proteins placed by automatic annotation (unreviewed entries).

Sub-pathway: L-cysteine from L-serine
Step 2 of 2: cysteine synthase (EC 2.5.1.47). Genes: cysK (HII17_09120, A0A7Y0LCR8), cysK (HII17_13135, A0A7Y0Q825)
  O-acetyl-L-serine + hydrogen sulfide = L-cysteine + acetate [RHEA:14829]

Pathway: L-cysteine biosynthesis (amino-acid biosynthesis) in Thalassotalea algicola.
